C5-Branched dibasic acid metabolism - Kluyveromyces marxianus
KEGG pathway kmx00660
Organism: Kluyveromyces marxianus (Eukaryotes > Fungi > Ascomycetes > Saccharomycetes)
Derived from the reference map by orthology, which does not show that the pathway is active here.
Class: Metabolism > Carbohydrate metabolism

Reactions:
  D-erythro-3-Methylmalate <=> 2-Oxobutanoate. 2-Oxobutanoate + CO2 + NADH + H+ <=> D-erythro-3-Methylmalate + NAD+ (R00994, EC 1.1.1.85). Catalysed by 3-isopropylmalate dehydrogenase: LEU2 (KLMA_20483).
  Pyruvate => (S)-2-Acetolactate. (S)-2-Acetolactate + CO2 <=> 2 Pyruvate (R00226, EC 2.2.1.6). Catalysed by acetolactate synthase I/II/III large subunit: ILV2 (KLMA_30105); acetolactate synthase I/III small subunit: ILV6 (KLMA_30148).
